Protein glycosylation in Gregarina niphandrodes

Class: Protein modification. Proteins placed by automatic annotation (unreviewed entries).

Member: UDP-N-acetylglucosamine--dolichyl-phosphate N-acetylglucosaminephosphotransferase (EC 2.7.8.15). Genes: GNI_072930 (A0A023B727)
  a di-trans,poly-cis-dolichyl phosphate + UDP-N-acetyl-alpha-D-glucosamine = an N-acetyl-alpha-D-glucosaminyl-diphospho-di-trans,poly-cis-dolichol + UMP [RHEA:13289]
Member: dolichyl-phosphate beta-D-mannosyltransferase (EC 2.4.1.83). Genes: GNI_043060 (A0A023BA21)
  a di-trans,poly-cis-dolichyl phosphate + GDP-alpha-D-mannose = a di-trans,poly-cis-dolichyl beta-D-mannosyl phosphate + GDP [RHEA:21184]
Member: dolichyl-diphosphooligosaccharide--protein glycotransferase (EC 2.4.99.18). Genes: GNI_079030 (A0A023B6K3)
  a di-trans,poly-cis-dolichyl diphosphooligosaccharide + L-asparaginyl-[protein] = N(4)-(oligosaccharide-(1->4)-N-acetyl-beta-D-glucosaminyl-(1->4)-N-acetyl-beta-D-glucosaminyl)-L-asparaginyl-[protein] + a di-trans,poly-cis-dolichyl diphosphate + H(+) [RHEA:22980]
Member: GDP-Man:Man2GlcNAc2-PP-dolichol alpha-1,6-mannosyltransferase (EC 2.4.1.257); GDP-Man:Man1GlcNAc2-PP-dolichol alpha-1,3-mannosyltransferase (EC 2.4.1.132). Genes: GNI_017600 (A0A023BCD7)
  an alpha-D-Man-(1->3)-beta-D-Man-(1->4)-beta-D-GlcNAc-(1->4)-alpha-D-GlcNAc-diphospho-di-trans,poly-cis-dolichol + GDP-alpha-D-mannose = an alpha-D-Man-(1->3)-[alpha-D-Man-(1->6)]-beta-D-Man-(1->4)-beta-D-GlcNAc-(1->4)-alpha-D-GlcNAc-diphospho-di-trans,poly-cis-dolichol + GDP + H(+) [RHEA:29519]
  a beta-D-Man-(1->4)-beta-D-GlcNAc-(1->4)-alpha-D-GlcNAc-diphospho-di-trans,poly-cis-dolichol + GDP-alpha-D-mannose = an alpha-D-Man-(1->3)-beta-D-Man-(1->4)-beta-D-GlcNAc-(1->4)-alpha-D-GlcNAc-diphospho-di-trans,poly-cis-dolichol + GDP + H(+) [RHEA:29515]
Other members. Genes: GNI_016510 (A0A023BC63)
